Organism: Spirodela polyrhiza
Source: MapMan bin assignment (MapMan store resource 545)

Genes assigned to this bin (2):
- spipo14g0012800
- spipo21g0028400

MapMan bin: Protein biosynthesis > ribosome biogenesis > small ribosomal subunit (SSU) > SSU proteome > component eS30
Identifier: 17.1.3.1.31
Parent bin: Protein biosynthesis > ribosome biogenesis > small ribosomal subunit (SSU) > SSU proteome
